UMP biosynthesis via de novo pathway in Micromonas commoda

Class: Pyrimidine metabolism. Proteins placed by automatic annotation (unreviewed entries).

Sub-pathway: (S)-dihydroorotate from bicarbonate
Step 1 of 3: carbamoyl-phosphate synthase (ammonia) (EC 6.3.4.16). Genes: CPS (MICPUN_104797, C1E3Y9)
  hydrogencarbonate + NH4(+) + 2 ATP = carbamoyl phosphate + 2 ADP + phosphate + 2 H(+) [RHEA:18029]
Step 2 of 3: aspartate carbamoyltransferase (EC 2.1.3.2). Genes: MICPUN_98407 (C1EIX7)
  carbamoyl phosphate + L-aspartate = N-carbamoyl-L-aspartate + phosphate + H(+) [RHEA:20013]
Step 3 of 3: dihydroorotase (EC 3.5.2.3). Genes: MICPUN_59264 (C1E865)
  (S)-dihydroorotate + H2O = N-carbamoyl-L-aspartate + H(+) [RHEA:24296]

Sub-pathway: orotate from (S)-dihydroorotate (quinone route)
Step 1 of 1: dihydroorotate dehydrogenase (quinone) (EC 1.3.5.2). Genes: PYR (MICPUN_64581, C1EIH8)
  (S)-dihydroorotate + a quinone = orotate + a quinol [RHEA:30187]

Sub-pathway: UMP from orotate
Step 2 of 2: orotidine-5'-phosphate decarboxylase (EC 4.1.1.23); orotate phosphoribosyltransferase (EC 2.4.2.10). Genes: MICPUN_80764 (C1E3T0)
  orotidine 5'-phosphate + H(+) = UMP + CO2 [RHEA:11596]
  orotidine 5'-phosphate + diphosphate = orotate + 5-phospho-alpha-D-ribose 1-diphosphate [RHEA:10380]
